A KEGG organism pathway
Organism: Pseudomonas stagnisoli (Prokaryotes > Bacteria > other Gammaproteobacteria > Pseudomonas)
Derived from the reference map by orthology, which does not show that the pathway is active here.
Only part of this genome's gene assignments is listed here.

[Reaction sequence 1]
1. Dimethylallyl diphosphate + Isopentenyl diphosphate => Geranyl diphosphate. Dimethylallyl diphosphate + Isopentenyl diphosphate <=> Diphosphate + Geranyl diphosphate (R01658, EC 2.5.1.1). Catalysed by geranylgeranyl diphosphate synthase, type II: ispA (ACOAPY_03770).
2. Geranyl diphosphate + Isopentenyl diphosphate => trans,trans-Farnesyl diphosphate. Geranyl diphosphate + Isopentenyl diphosphate <=> Diphosphate + trans,trans-Farnesyl diphosphate (R02003, EC 2.5.1.10). Catalysed by geranylgeranyl diphosphate synthase, type II: ispA.
3. trans,trans-Farnesyl diphosphate + Isopentenyl diphosphate => Geranylgeranyl diphosphate. trans,trans-Farnesyl diphosphate + Isopentenyl diphosphate <=> Diphosphate + Geranylgeranyl diphosphate (R02061, EC 2.5.1.29). Catalysed by geranylgeranyl diphosphate synthase, type II: ispA.

[Further reactions]
trans-Anhydromevalonate 5-phosphate => Isopentenyl phosphate. trans-Anhydromevalonate 5-phosphate <=> Isopentenyl phosphate + CO2 (R12895, EC 4.1.1.126). Catalysed by flavin prenyltransferase: ubiX (ACOAPY_18480).
1-Deoxy-D-xylulose 5-phosphate => 2-C-Methyl-D-erythritol 4-phosphate. 2-C-Methyl-D-erythritol 4-phosphate + NADP+ <=> 1-Deoxy-D-xylulose 5-phosphate + NADPH + H+ (R05688, EC 1.1.1.267). Catalysed by 1-deoxy-D-xylulose-5-phosphate reductoisomerase: ispC (ACOAPY_15995).
2-C-Methyl-D-erythritol 2,4-cyclodiphosphate => 1-Hydroxy-2-methyl-2-butenyl 4-diphosphate. 2-C-Methyl-D-erythritol 2,4-cyclodiphosphate + 2 Reduced ferredoxin <=> 1-Hydroxy-2-methyl-2-butenyl 4-diphosphate + H2O + 2 Oxidized ferredoxin (R08689, EC 1.17.7.1). Catalysed by (E)-4-hydroxy-3-methylbut-2-enyl-diphosphate synthase: ispG (ACOAPY_05405).
2-C-Methyl-D-erythritol 2,4-cyclodiphosphate => 1-Hydroxy-2-methyl-2-butenyl 4-diphosphate. 1-Hydroxy-2-methyl-2-butenyl 4-diphosphate + H2O + Oxidized flavodoxin <=> 2-C-Methyl-D-erythritol 2,4-cyclodiphosphate + Reduced flavodoxin (R10859, EC 1.17.7.3). Catalysed by (E)-4-hydroxy-3-methylbut-2-enyl-diphosphate synthase: ispG.

Name of this pathway: Terpenoid backbone biosynthesis - Pseudomonas stagnisoli
KEGG pathway pstp00900
Class: Metabolism > Metabolism of terpenoids and polyketides
